One subsystem of Minicystis-rosea (paromita98/RECONSTRUCTION-OF-GENOME-SCALE-METABOLIC-MODEL), a genome-scale metabolic model of Minicystis rosea: 56 reactions and 12 genes.

1. Dodecanoyl-[acyl-carrier protein]:malonyl-CoA C-acyltransferase(decarboxylating, oxoacyl- and enoyl-reducing), EC 2.3.1.86
   H+ + NADH + (2E)-Dodecenoyl-[acp] → NAD + Dodecanoyl-ACP  (cytosol)
   Genes: NZ_CP016211_1_13304001_13305551 or NZ_CP016211_1_13551650_13550145 or NZ_CP016211_1_3178756_3177104 or NZ_CP016211_1_5282130_5280631 or NZ_CP016211_1_8035431_8036960 or NZ_CP016211_1_8438867_8440465 or NZ_CP016211_1_9373393_9375018

2. dodecanoyl-[acyl-carrier-protein]:malonyl-[acyl-carrier-protein] C-acyltransferase (decarboxylating), EC 2.3.1.86
   H+ + Dodecanoyl-ACP + Malonyl-acyl-carrierprotein- → CO2 + 3-oxotetradecanoyl-acp + ACP  (cytosol)
   Genes: NZ_CP016211_1_13304001_13305551 or NZ_CP016211_1_13551650_13550145 or NZ_CP016211_1_13983376_13982402 or NZ_CP016211_1_3178756_3177104 or NZ_CP016211_1_3443720_3442746 or NZ_CP016211_1_5282130_5280631 or NZ_CP016211_1_5654920_5653655 or NZ_CP016211_1_5961538_5960567 or NZ_CP016211_1_8035431_8036960 or NZ_CP016211_1_8438867_8440465 or NZ_CP016211_1_9373393_9375018

3. (3R)-3-Hydroxytetradecanoyl-[acyl-carrier-protein]:NADP+ oxidoreductase, EC 2.3.1.86
   NADP + HMA ⇌ H+ + NADPH + 3-oxotetradecanoyl-acp  (cytosol)
   Genes: NZ_CP016211_1_13304001_13305551 or NZ_CP016211_1_13551650_13550145 or NZ_CP016211_1_3178756_3177104 or NZ_CP016211_1_3427563_3426823 or NZ_CP016211_1_5282130_5280631 or NZ_CP016211_1_8035431_8036960 or NZ_CP016211_1_8438867_8440465 or NZ_CP016211_1_9373393_9375018

4. (3R)-3-Hydroxybutanoyl-[acyl-carrier-protein] hydro-lyase, EC 4.2.1.59, 4.2.1.58, 4.2.1.60, 4.2.1.61
   (R)-3-Hydroxybutanoyl-[acyl-carrier protein] → H2O + But-2-enoyl-[acyl-carrier protein]  (cytosol)

5. Butyryl-[acyl-carrier protein]:malonyl-CoA C-acyltransferase(decarboxylating, oxoacyl- and enoyl-reducing), EC 2.3.1.86
   H+ + NADH + But-2-enoyl-[acyl-carrier protein] → NAD + Butyryl-ACP  (cytosol)
   Genes: NZ_CP016211_1_13304001_13305551 or NZ_CP016211_1_13551650_13550145 or NZ_CP016211_1_3178756_3177104 or NZ_CP016211_1_5282130_5280631 or NZ_CP016211_1_8035431_8036960 or NZ_CP016211_1_8438867_8440465 or NZ_CP016211_1_9373393_9375018

6. butyryl-[acyl-carrier protein]:malonyl-[acyl-carrier-protein] C-acyltransferase (decarboxylating), EC 2.3.1.86
   H+ + Butyryl-ACP + Malonyl-acyl-carrierprotein- → CO2 + 3-Oxohexanoyl-[acp] + ACP  (cytosol)
   Genes: NZ_CP016211_1_13304001_13305551 or NZ_CP016211_1_13551650_13550145 or NZ_CP016211_1_13983376_13982402 or NZ_CP016211_1_3178756_3177104 or NZ_CP016211_1_3443720_3442746 or NZ_CP016211_1_5282130_5280631 or NZ_CP016211_1_5654920_5653655 or NZ_CP016211_1_5961538_5960567 or NZ_CP016211_1_8035431_8036960 or NZ_CP016211_1_8438867_8440465 or NZ_CP016211_1_9373393_9375018

7. (3R)-3-Hydroxyhexanoyl-[acyl-carrier-protein]:NADP+ oxidoreductase, EC 2.3.1.86
   NADP + D-3-Hydroxyhexanoyl-[acp] ⇌ H+ + NADPH + 3-Oxohexanoyl-[acp]  (cytosol)
   Genes: NZ_CP016211_1_13304001_13305551 or NZ_CP016211_1_13551650_13550145 or NZ_CP016211_1_3178756_3177104 or NZ_CP016211_1_3427563_3426823 or NZ_CP016211_1_5282130_5280631 or NZ_CP016211_1_8035431_8036960 or NZ_CP016211_1_8438867_8440465 or NZ_CP016211_1_9373393_9375018

8. 3-hydroxyacyl-[acyl-carrier-protein] dehydratase (n-C4:0), EC 4.2.1.59, 4.2.1.58, 4.2.1.60, 4.2.1.61
   (R)-3-Hydroxyacyl-[acyl-carrier protein] ⇌ H2O + But-2-enoyl-[acyl-carrier protein]  (cytosol)

9. (3R)-3-Hydroxybutanoyl-[acyl-carrier-protein] hydro-lyase, EC 2.3.1.86
   D-3-Hydroxyhexanoyl-[acp] ⇌ H2O + (2E)-Hexenoyl-[acp]  (cytosol)
   Genes: NZ_CP016211_1_13304001_13305551 or NZ_CP016211_1_13551650_13550145 or NZ_CP016211_1_3178756_3177104 or NZ_CP016211_1_5282130_5280631 or NZ_CP016211_1_8035431_8036960 or NZ_CP016211_1_8438867_8440465 or NZ_CP016211_1_9373393_9375018

10. Hexanoyl-[acyl-carrier protein]:malonyl-CoA C-acyltransferase(decarboxylating, oxoacyl- and enoyl-reducing), EC 2.3.1.86
   H+ + NADH + (2E)-Hexenoyl-[acp] → NAD + Hexanoyl-ACP  (cytosol)
   Genes: NZ_CP016211_1_13304001_13305551 or NZ_CP016211_1_13551650_13550145 or NZ_CP016211_1_3178756_3177104 or NZ_CP016211_1_5282130_5280631 or NZ_CP016211_1_8035431_8036960 or NZ_CP016211_1_8438867_8440465 or NZ_CP016211_1_9373393_9375018

11. hexanoyl-[acyl-carrier protein]:malonyl-[acyl-carrier-protein] C-acyltransferase (decarboxylating), EC 2.3.1.86
   H+ + Hexanoyl-ACP + Malonyl-acyl-carrierprotein- → CO2 + 3-oxooctanoyl-acp + ACP  (cytosol)
   Genes: NZ_CP016211_1_13304001_13305551 or NZ_CP016211_1_13551650_13550145 or NZ_CP016211_1_13983376_13982402 or NZ_CP016211_1_3178756_3177104 or NZ_CP016211_1_3443720_3442746 or NZ_CP016211_1_5282130_5280631 or NZ_CP016211_1_5654920_5653655 or NZ_CP016211_1_5961538_5960567 or NZ_CP016211_1_8035431_8036960 or NZ_CP016211_1_8438867_8440465 or NZ_CP016211_1_9373393_9375018

12. (3R)-3-Hydroxyoctanoyl-[acyl-carrier-protein]:NADP+ oxidoreductase, EC 2.3.1.86
   NADP + (R)-3-Hydroxyoctanoyl-[acyl-carrier protein] ⇌ H+ + NADPH + 3-oxooctanoyl-acp  (cytosol)
   Genes: NZ_CP016211_1_13304001_13305551 or NZ_CP016211_1_13551650_13550145 or NZ_CP016211_1_3178756_3177104 or NZ_CP016211_1_3427563_3426823 or NZ_CP016211_1_5282130_5280631 or NZ_CP016211_1_8035431_8036960 or NZ_CP016211_1_8438867_8440465 or NZ_CP016211_1_9373393_9375018

13. (3R)-3-Hydroxypalmitoyl-[acyl-carrier-protein] hydro-lyase, EC 2.3.1.86
   R-3-hydroxypalmitoyl-acyl-carrierprotein- ⇌ H2O + (2E)-Hexadecenoyl-[acp]  (cytosol)
   Genes: NZ_CP016211_1_13304001_13305551 or NZ_CP016211_1_13551650_13550145 or NZ_CP016211_1_3178756_3177104 or NZ_CP016211_1_5282130_5280631 or NZ_CP016211_1_8035431_8036960 or NZ_CP016211_1_8438867_8440465 or NZ_CP016211_1_9373393_9375018

14. Hexadecanoyl-[acyl-carrier protein]:malonyl-CoA C-acyltransferase(decarboxylating, oxoacyl- and enoyl-reducing), EC 2.3.1.86
   H+ + NADH + (2E)-Hexadecenoyl-[acp] → NAD + hexadecanoyl-acp  (cytosol)
   Genes: NZ_CP016211_1_13304001_13305551 or NZ_CP016211_1_13551650_13550145 or NZ_CP016211_1_3178756_3177104 or NZ_CP016211_1_5282130_5280631 or NZ_CP016211_1_8035431_8036960 or NZ_CP016211_1_8438867_8440465 or NZ_CP016211_1_9373393_9375018

15. trans hexadecenoyl-[acp] reductase, EC 1.3.1.9
   H+ + NADH + (2E)-Hexadecenoyl-[acp] → NAD + Palmitoyl-ACP  (cytosol)

16. 3-oxoacyl-[acyl-carrier-protein] synthase (n-C18:0), EC 2.3.1.179, 2.3.1.41
   H+ + Malonyl-acyl-carrierprotein- + Palmitoyl-ACP → CO2 + ACP + 3-Oxooctadecanoyl-[acyl-carrier protein]  (cytosol)
   Genes: NZ_CP016211_1_5654920_5653655

17. 3-oxoacyl-[acyl-carrier-protein] reductase (n-C18:0), EC 1.1.1.100
   H+ + NADPH + 3-Oxooctadecanoyl-[acyl-carrier protein] ⇌ NADP + R-3-Hydroxyoctadecanoyl-acyl-carrierprotein-  (cytosol)
   Genes: NZ_CP016211_1_3427563_3426823

18. 3-hydroxyacyl-[acyl-carrier-protein] dehydratase (n-C18:0), EC 4.2.1.59, 4.2.1.58, 4.2.1.60, 4.2.1.61
   R-3-Hydroxyoctadecanoyl-acyl-carrierprotein- → H2O + trans-octadec-2-enoyl-[acyl-carrier protein]  (cytosol)

19. (3R)-3-Hydroxybutanoyl-[acyl-carrier-protein] hydro-lyase, EC 2.3.1.86
   (R)-3-Hydroxyoctanoyl-[acyl-carrier protein] → H2O + (2E)-Octenoyl-[acp]  (cytosol)
   Genes: NZ_CP016211_1_13304001_13305551 or NZ_CP016211_1_13551650_13550145 or NZ_CP016211_1_3178756_3177104 or NZ_CP016211_1_5282130_5280631 or NZ_CP016211_1_8035431_8036960 or NZ_CP016211_1_8438867_8440465 or NZ_CP016211_1_9373393_9375018

20. Octanoyl-[acyl-carrier protein]:malonyl-CoA C-acyltransferase(decarboxylating, oxoacyl- and enoyl-reducing), EC 2.3.1.86
   H+ + NADH + (2E)-Octenoyl-[acp] → NAD + Octanoyl-ACP  (cytosol)
   Genes: NZ_CP016211_1_13304001_13305551 or NZ_CP016211_1_13551650_13550145 or NZ_CP016211_1_3178756_3177104 or NZ_CP016211_1_5282130_5280631 or NZ_CP016211_1_8035431_8036960 or NZ_CP016211_1_8438867_8440465 or NZ_CP016211_1_9373393_9375018

21. Octanoyl-[acyl-carrier protein]:malonyl-[acyl-carrier-protein] C-acyltransferase (decarboxylating), EC 2.3.1.86
   H+ + Octanoyl-ACP + Malonyl-acyl-carrierprotein- → CO2 + 3-oxodecanoyl-acp + ACP  (cytosol)
   Genes: NZ_CP016211_1_13304001_13305551 or NZ_CP016211_1_13551650_13550145 or NZ_CP016211_1_13983376_13982402 or NZ_CP016211_1_3178756_3177104 or NZ_CP016211_1_3443720_3442746 or NZ_CP016211_1_5282130_5280631 or NZ_CP016211_1_5654920_5653655 or NZ_CP016211_1_5961538_5960567 or NZ_CP016211_1_8035431_8036960 or NZ_CP016211_1_8438867_8440465 or NZ_CP016211_1_9373393_9375018

22. (3R)-3-Hydroxydecanoyl-[acyl-carrier-protein]:NADP+ oxidoreductase, EC 2.3.1.86
   H+ + NADPH + 3-oxodecanoyl-acp → NADP + (R)-3-Hydroxydecanoyl-[acyl-carrier protein]  (cytosol)
   Genes: NZ_CP016211_1_13304001_13305551 or NZ_CP016211_1_13551650_13550145 or NZ_CP016211_1_3178756_3177104 or NZ_CP016211_1_3427563_3426823 or NZ_CP016211_1_5282130_5280631 or NZ_CP016211_1_8035431_8036960 or NZ_CP016211_1_8438867_8440465 or NZ_CP016211_1_9373393_9375018

23. (3R)-3-Hydroxybutanoyl-[acyl-carrier-protein] hydro-lyase, EC 2.3.1.86
   (R)-3-Hydroxydecanoyl-[acyl-carrier protein] ⇌ H2O + (2E)-Decenoyl-[acp]  (cytosol)
   Genes: NZ_CP016211_1_13304001_13305551 or NZ_CP016211_1_13551650_13550145 or NZ_CP016211_1_3178756_3177104 or NZ_CP016211_1_5282130_5280631 or NZ_CP016211_1_8035431_8036960 or NZ_CP016211_1_8438867_8440465 or NZ_CP016211_1_9373393_9375018

24. Decanoyl-[acyl-carrier protein]:malonyl-CoA C-acyltransferase(decarboxylating, oxoacyl- and enoyl-reducing), EC 2.3.1.86
   H+ + NADH + (2E)-Decenoyl-[acp] → NAD + Decanoyl-ACP  (cytosol)
   Genes: NZ_CP016211_1_13304001_13305551 or NZ_CP016211_1_13551650_13550145 or NZ_CP016211_1_3178756_3177104 or NZ_CP016211_1_5282130_5280631 or NZ_CP016211_1_8035431_8036960 or NZ_CP016211_1_8438867_8440465 or NZ_CP016211_1_9373393_9375018

25. Decanoyl-[acyl-carrier protein]:malonyl-[acyl-carrier-protein] C-acyltransferase (decarboxylating), EC 2.3.1.86
   H+ + Decanoyl-ACP + Malonyl-acyl-carrierprotein- → CO2 + 3-oxododecanoyl-acp + ACP  (cytosol)
   Genes: NZ_CP016211_1_13304001_13305551 or NZ_CP016211_1_13551650_13550145 or NZ_CP016211_1_13983376_13982402 or NZ_CP016211_1_3178756_3177104 or NZ_CP016211_1_3443720_3442746 or NZ_CP016211_1_5282130_5280631 or NZ_CP016211_1_5654920_5653655 or NZ_CP016211_1_5961538_5960567 or NZ_CP016211_1_8035431_8036960 or NZ_CP016211_1_8438867_8440465 or NZ_CP016211_1_9373393_9375018

26. (3R)-3-Hydroxydodecanoyl-[acyl-carrier-protein]:NADP+ oxidoreductase, EC 2.3.1.86
   NADP + D-3-Hydroxydodecanoyl-[acp] ⇌ H+ + NADPH + 3-oxododecanoyl-acp  (cytosol)
   Genes: NZ_CP016211_1_13304001_13305551 or NZ_CP016211_1_13551650_13550145 or NZ_CP016211_1_3178756_3177104 or NZ_CP016211_1_3427563_3426823 or NZ_CP016211_1_5282130_5280631 or NZ_CP016211_1_8035431_8036960 or NZ_CP016211_1_8438867_8440465 or NZ_CP016211_1_9373393_9375018

27. (3R)-3-Hydroxypalmitoyl-[acyl-carrier-protein] hydro-lyase, EC 2.3.1.86
   HMA ⇌ H2O + (2E)-Tetradecenoyl-[acp]  (cytosol)
   Genes: NZ_CP016211_1_13304001_13305551 or NZ_CP016211_1_13551650_13550145 or NZ_CP016211_1_3178756_3177104 or NZ_CP016211_1_5282130_5280631 or NZ_CP016211_1_8035431_8036960 or NZ_CP016211_1_8438867_8440465 or NZ_CP016211_1_9373393_9375018

28. Tetradecanoyl-[acyl-carrier protein]:malonyl-CoA C-acyltransferase(decarboxylating, oxoacyl- and enoyl-reducing), EC 2.3.1.86
   H+ + NADH + (2E)-Tetradecenoyl-[acp] → NAD + Myristoyl-ACP  (cytosol)
   Genes: NZ_CP016211_1_13304001_13305551 or NZ_CP016211_1_13551650_13550145 or NZ_CP016211_1_3178756_3177104 or NZ_CP016211_1_5282130_5280631 or NZ_CP016211_1_8035431_8036960 or NZ_CP016211_1_8438867_8440465 or NZ_CP016211_1_9373393_9375018

29. Tetradecanoyl-[acyl-carrier protein]:malonyl-[acyl-carrier-protein] C-acyltransferase (decarboxylating), EC 2.3.1.86
   H+ + Myristoyl-ACP + Malonyl-acyl-carrierprotein- → CO2 + 3-oxohexadecanoyl-acp + ACP  (cytosol)
   Genes: NZ_CP016211_1_13304001_13305551 or NZ_CP016211_1_13551650_13550145 or NZ_CP016211_1_13983376_13982402 or NZ_CP016211_1_3178756_3177104 or NZ_CP016211_1_3443720_3442746 or NZ_CP016211_1_5282130_5280631 or NZ_CP016211_1_5654920_5653655 or NZ_CP016211_1_5961538_5960567 or NZ_CP016211_1_8035431_8036960 or NZ_CP016211_1_8438867_8440465 or NZ_CP016211_1_9373393_9375018

30. (3R)-3-Hydroxypalmitoyl-[acyl-carrier-protein]:NADP+ oxidoreductase, EC 2.3.1.86
   NADP + R-3-hydroxypalmitoyl-acyl-carrierprotein- ⇌ H+ + NADPH + 3-oxohexadecanoyl-acp  (cytosol)
   Genes: NZ_CP016211_1_13304001_13305551 or NZ_CP016211_1_13551650_13550145 or NZ_CP016211_1_3178756_3177104 or NZ_CP016211_1_3427563_3426823 or NZ_CP016211_1_5282130_5280631 or NZ_CP016211_1_8035431_8036960 or NZ_CP016211_1_8438867_8440465 or NZ_CP016211_1_9373393_9375018

31. (3R)-3-Hydroxybutanoyl-[acyl-carrier protein]:NADP+ oxidoreductase, EC 2.3.1.86
   NADP + (R)-3-Hydroxybutanoyl-[acyl-carrier protein] ⇌ H+ + NADPH + Acetoacetyl-ACP  (cytosol)
   Genes: NZ_CP016211_1_13304001_13305551 or NZ_CP016211_1_13551650_13550145 or NZ_CP016211_1_3178756_3177104 or NZ_CP016211_1_3427563_3426823 or NZ_CP016211_1_5282130_5280631 or NZ_CP016211_1_8035431_8036960 or NZ_CP016211_1_8438867_8440465 or NZ_CP016211_1_9373393_9375018

32. Acyl-[acyl-carrier-protein]:malonyl-[acyl-carrier-protein] C-acyltransferase (decarboxylating), EC 2.3.1.86
   H+ + Malonyl-acyl-carrierprotein- + Acetyl-ACP → CO2 + Acetoacetyl-ACP + ACP  (cytosol)
   Genes: NZ_CP016211_1_13304001_13305551 or NZ_CP016211_1_13551650_13550145 or NZ_CP016211_1_13983376_13982402 or NZ_CP016211_1_3178756_3177104 or NZ_CP016211_1_3443720_3442746 or NZ_CP016211_1_5282130_5280631 or NZ_CP016211_1_5654920_5653655 or NZ_CP016211_1_5961538_5960567 or NZ_CP016211_1_8035431_8036960 or NZ_CP016211_1_8438867_8440465 or NZ_CP016211_1_9373393_9375018

33. acyl-[acyl-carrier-protein]:NAD+ oxidoreductase, EC 1.3.1.9
   H+ + NADH + trans-2,3-Dehydroacyl-[acyl-carrier protein] → NAD + Acyl-[acyl-carrier protein]  (cytosol)

34. (3R)-3-Hydroxypalmitoyl-[acyl-carrier protein] hydro-lyase, EC 4.2.1.59, 4.2.1.58, 4.2.1.60, 4.2.1.61
   R-3-hydroxypalmitoyl-acyl-carrierprotein- ⇌ H2O + 2-Hexadecenoyl-[acyl-carrier protein]  (cytosol)

35. rxn07579, EC 1.3.1.9
   H+ + NADH + (2E)-Octadecenoyl-[acp] → NAD + Stearoyl-[acyl-carrier protein]  (cytosol)

36. 3-oxoacyl-[acyl-carrier-protein] synthase (n-C12:1), EC 2.3.1.179, 2.3.1.41
   H+ + Malonyl-acyl-carrierprotein- + cis-dec-3-enoyl-[acyl-carrier protein] → CO2 + ACP + 3-oxo-cis-dodec-5-enoyl-[acyl-carrier protein]  (cytosol)
   Genes: NZ_CP016211_1_5654920_5653655

37. 3-oxoacyl-[acyl-carrier-protein] reductase (n-C12:1), EC 1.1.1.100
   H+ + NADPH + 3-oxo-cis-dodec-5-enoyl-[acyl-carrier protein] ⇌ NADP + (R)-3-hydroxy-cis-dodec-5-enoyl-[acyl-carrier protein]  (cytosol)
   Genes: NZ_CP016211_1_3427563_3426823

38. 3-hydroxyacyl-[acyl-carrier-protein] dehydratase (n-C12:1), EC 4.2.1.59, 4.2.1.58, 4.2.1.60, 4.2.1.61
   (R)-3-hydroxy-cis-dodec-5-enoyl-[acyl-carrier protein] → H2O + trans-3-cis-5-dodecenoyl-[acyl-carrier protein]  (cytosol)

39. enoyl-[acyl-carrier-protein] reductase (NADH) (n-C12:1), EC 1.3.1.9
   H+ + NADH + trans-3-cis-5-dodecenoyl-[acyl-carrier protein] ⇌ NAD + cis-dodec-5-enoyl-[acyl-carrier protein]  (cytosol)

40. 3-oxoacyl-[acyl-carrier-protein] synthase (n-C14:1), EC 2.3.1.179, 2.3.1.41
   H+ + Malonyl-acyl-carrierprotein- + cis-dodec-5-enoyl-[acyl-carrier protein] → CO2 + ACP + 3-oxo-cis-myristol-7-eoyl-[acyl-carrier protein]  (cytosol)
   Genes: NZ_CP016211_1_5654920_5653655

41. 3-oxoacyl-[acyl-carrier-protein] reductase (n-C14:1), EC 1.1.1.100
   H+ + NADPH + 3-oxo-cis-myristol-7-eoyl-[acyl-carrier protein] ⇌ NADP + (R)-3-hydroxy-cis-myristol-7-eoyl-[acyl-carrier protein]  (cytosol)
   Genes: NZ_CP016211_1_3427563_3426823

42. 3-hydroxyacyl-[acyl-carrier-protein] dehydratase (n-C14:1), EC 4.2.1.59, 4.2.1.58, 4.2.1.60, 4.2.1.61
   (R)-3-hydroxy-cis-myristol-7-eoyl-[acyl-carrier protein] → H2O + trans-3-cis-7-myristoleoyl-[acyl-carrier protein]  (cytosol)

43. enoyl-[acyl-carrier-protein] reductase (NADH) (n-C14:1), EC 1.3.1.9
   H+ + NADH + trans-3-cis-7-myristoleoyl-[acyl-carrier protein] ⇌ NAD + Tetradecenoyl-ACP  (cytosol)

44. 3-oxoacyl-[acyl-carrier-protein] synthase (n-C16:1), EC 2.3.1.179, 2.3.1.41
   H+ + Malonyl-acyl-carrierprotein- + Tetradecenoyl-ACP → CO2 + ACP + 3-oxo-cis-palm-9-eoyl-[acyl-carrier protein]  (cytosol)
   Genes: NZ_CP016211_1_5654920_5653655

45. 3-oxoacyl-[acyl-carrier-protein] reductase (n-C16:1), EC 1.1.1.100
   H+ + NADPH + 3-oxo-cis-palm-9-eoyl-[acyl-carrier protein] ⇌ NADP + (R)-3-hydroxy-cis-palm-9-eoyl-[acyl-carrier protein]  (cytosol)
   Genes: NZ_CP016211_1_3427563_3426823

46. 3-hydroxyacyl-[acyl-carrier-protein] dehydratase (n-C16:1), EC 4.2.1.59, 4.2.1.58, 4.2.1.60, 4.2.1.61
   (R)-3-hydroxy-cis-palm-9-eoyl-[acyl-carrier protein] → H2O + trans-3-cis-9-palmitoleoyl-[acyl-carrier protein]  (cytosol)

47. enoyl-[acyl-carrier-protein] reductase (NADH) (n-C16:1), EC 1.3.1.9
   H+ + NADH + trans-3-cis-9-palmitoleoyl-[acyl-carrier protein] ⇌ NAD + Hexadecenoyl-ACP  (cytosol)

48. 3-oxoacyl-[acyl-carrier-protein] synthase (n-C18:1), EC 2.3.1.179, 2.3.1.41
   H+ + Malonyl-acyl-carrierprotein- + Hexadecenoyl-ACP → CO2 + ACP + 3-oxo-cis-vacc-11-enoyl-[acyl-carrier protein]  (cytosol)
   Genes: NZ_CP016211_1_5654920_5653655

49. 3-oxoacyl-[acyl-carrier-protein] reductase (n-C18:1), EC 1.1.1.100
   H+ + NADPH + 3-oxo-cis-vacc-11-enoyl-[acyl-carrier protein] ⇌ NADP + (R)-3-hydroxy-cis-vacc-11-enoyl-[acyl-carrier protein]  (cytosol)
   Genes: NZ_CP016211_1_3427563_3426823

50. 3-hydroxyacyl-[acyl-carrier-protein] dehydratase (n-C18:1), EC 4.2.1.59, 4.2.1.58, 4.2.1.60, 4.2.1.61
   (R)-3-hydroxy-cis-vacc-11-enoyl-[acyl-carrier protein] → H2O + trans-3-cis-11-vacceoyl-[acyl-carrier protein]  (cytosol)

51. enoyl-[acyl-carrier-protein] reductase (NADH) (n-C18:1), EC 1.3.1.9
   H+ + NADH + trans-3-cis-11-vacceoyl-[acyl-carrier protein] ⇌ NAD + Octadecenoyl-ACP  (cytosol)

52. b-ketoacyl synthetase (Iso-C14:0), EC 2.3.1.179, 2.3.1.41
   12 H+ + 8 NADPH + 4 Malonyl-acyl-carrierprotein- + Iso-C6:0 ACP → 4 CO2 + 4 H2O + 8 NADP + 4 ACP + Iso-C14:0 ACP  (cytosol)
   Genes: NZ_CP016211_1_5654920_5653655

53. b-ketoacyl synthetase (Iso-C15:0), EC 2.3.1.179, 2.3.1.41
   12 H+ + 8 NADPH + 4 Malonyl-acyl-carrierprotein- + Iso-C7:0 ACP → 4 CO2 + 4 H2O + 8 NADP + 4 ACP + iso-C15:0 ACP  (cytosol)
   Genes: NZ_CP016211_1_5654920_5653655

54. b-ketoacyl synthetase (C15:0), EC 2.3.1.179, 2.3.1.41
   15 H+ + 10 NADPH + 5 Malonyl-acyl-carrierprotein- + Fatty Acid (n-C5:0 ACP) → 5 CO2 + 5 H2O + 10 NADP + 5 ACP + pentadecanoyl-ACP (n-C15:0ACP)  (cytosol)
   Genes: NZ_CP016211_1_5654920_5653655

55. b-ketoacyl synthetase (Iso-C16:0), EC 2.3.1.179, 2.3.1.41
   15 H+ + 10 NADPH + 5 Malonyl-acyl-carrierprotein- + Iso-C6:0 ACP → 5 CO2 + 5 H2O + 10 NADP + 5 ACP + Iso-C16:0 ACP  (cytosol)
   Genes: NZ_CP016211_1_5654920_5653655

56. b-ketoacyl synthetase (C17:0), EC 2.3.1.179, 2.3.1.41
   18 H+ + 12 NADPH + 6 Malonyl-acyl-carrierprotein- + Fatty Acid (n-C5:0 ACP) → 6 CO2 + 6 H2O + 12 NADP + 6 ACP + heptadecanoyl-ACP (n-C17:0ACP)  (cytosol)
   Genes: NZ_CP016211_1_5654920_5653655

Genes: NZ_CP016211_1_13304001_13305551, NZ_CP016211_1_13551650_13550145, NZ_CP016211_1_3178756_3177104, NZ_CP016211_1_5282130_5280631, NZ_CP016211_1_8035431_8036960, NZ_CP016211_1_8438867_8440465, NZ_CP016211_1_9373393_9375018, NZ_CP016211_1_3427563_3426823, NZ_CP016211_1_13983376_13982402, NZ_CP016211_1_3443720_3442746, NZ_CP016211_1_5654920_5653655, NZ_CP016211_1_5961538_5960567

Subsystem: (5Z)-dodecenoate biosynthesis I